Organism: Pseudofulvimonas gallinarii. Proteins placed by automatic annotation (unreviewed entries).

Sub-pathway: protein N(6)-(lipoyl)lysine from octanoyl-[acyl-carrier-protein]
Step 1 of 2: lipoyl(octanoyl) transferase (EC 2.3.1.181). Genes: lipB (EDC25_1353, A0A4V2UUQ8)
  octanoyl-[ACP] + L-lysyl-[protein] = N(6)-octanoyl-L-lysyl-[protein] + holo-[ACP] + H(+) [RHEA:17665]
Step 2 of 2: lipoyl synthase (EC 2.8.1.8). Genes: lipA (EDC25_1352, A0A4R3L5F1)
  [[Fe-S] cluster scaffold protein carrying a second [4Fe-4S](2+) cluster] + N(6)-octanoyl-L-lysyl-[protein] + 2 oxidized [2Fe-2S]-[ferredoxin] + 2 S-adenosyl-L-methionine + 4 H(+) = [[Fe-S] cluster scaffold protein] + N(6)-[(R)-dihydrolipoyl]-L-lysyl-[protein] + 4 Fe(3+) + 2 hydrogen sulfide + 2 5'-deoxyadenosine + 2 L-methionine + 2 reduced [2Fe-2S]-[ferredoxin] [RHEA:16585]

Pathway: protein lipoylation via endogenous pathway (protein modification) in Pseudofulvimonas gallinarii.
